A KEGG organism pathway
Organism: Kitasatospora sp. MMS16-BH015 (Prokaryotes > Bacteria > Actinomycetota > Kitasatospora)
Derived from the reference map by orthology, which does not show that the pathway is active here.

## Reaction sequence 1
Step 1: L-Aspartate => 4-Phospho-L-aspartate. ATP + L-Aspartate <=> ADP + 4-Phospho-L-aspartate (R00480, EC 2.7.2.4). Catalysed by aspartate kinase: CFP65_3522.
Step 2: 4-Phospho-L-aspartate => L-Aspartate 4-semialdehyde. L-Aspartate 4-semialdehyde + Orthophosphate + NADP+ <=> 4-Phospho-L-aspartate + NADPH + H+ (R02291, EC 1.2.1.11). Catalysed by aspartate-semialdehyde dehydrogenase: CFP65_1808, CFP65_3639.
Step 3: L-Aspartate 4-semialdehyde <=> L-Homoserine. L-Homoserine + NAD+ <=> L-Aspartate 4-semialdehyde + NADH + H+ (R01773, EC 1.1.1.3). Catalysed by homoserine dehydrogenase: CFP65_4956. Alternatively: L-Homoserine + NADP+ <=> L-Aspartate 4-semialdehyde + NADPH + H+ (R01775, EC 1.1.1.3). Catalysed by homoserine dehydrogenase: CFP65_4956.
Step 4: L-Homoserine => O-Phospho-L-homoserine. ATP + L-Homoserine <=> ADP + O-Phospho-L-homoserine (R01771, EC 2.7.1.39). Catalysed by homoserine kinase: CFP65_4958.
Step 5: O-Phospho-L-homoserine => L-Threonine. O-Phospho-L-homoserine + H2O <=> L-Threonine + Orthophosphate (R01466, EC 4.2.3.1). Catalysed by threonine synthase: CFP65_4378, CFP65_4031, CFP65_4957.

## Reaction sequence 2
Step 1: 3-Phospho-D-glycerate <=> 3-Phosphonooxypyruvate. 3-Phospho-D-glycerate + NAD+ <=> 3-Phosphonooxypyruvate + NADH + H+ (R01513, EC 1.1.1.95). Catalysed by D-3-phosphoglycerate dehydrogenase / 2-oxoglutarate reductase: CFP65_5084, CFP65_3396.
Step 2: 3-Phosphonooxypyruvate <=> O-Phospho-L-serine. O-Phospho-L-serine + 2-Oxoglutarate <=> 3-Phosphonooxypyruvate + L-Glutamate (R04173, EC 2.6.1.52). Catalysed by phosphoserine aminotransferase: CFP65_4424.
Step 3: O-Phospho-L-serine => L-Serine. O-Phospho-L-serine + H2O <=> L-Serine + Orthophosphate (R00582, EC 3.1.3.3). Catalysed by phosphoserine phosphatase: CFP65_5639.

## Reaction sequence 3
Step 1: Glycine + Lipoylprotein <=> [Protein]-S8-aminomethyldihydrolipoyllysine + CO2 (R03425, EC 1.4.4.2). Catalysed by glycine cleavage system P protein (glycine dehydrogenase): CFP65_6787; glycine cleavage system P protein (glycine dehydrogenase) subunit 1: CFP65_0175; glycine cleavage system P protein (glycine dehydrogenase) subunit 2: CFP65_0176.
Step 2: [Protein]-S8-aminomethyldihydrolipoyllysine + Tetrahydrofolate <=> Dihydrolipoylprotein + 5,10-Methylenetetrahydrofolate + Ammonia (R04125, EC 2.1.2.10). Catalysed by glycine cleavage system T protein (aminomethyltransferase): CFP65_5045.
Step 3: Dihydrolipoylprotein => Lipoylprotein. Dihydrolipoylprotein + NAD+ <=> Lipoylprotein + NADH + H+ (R03815, EC 1.8.1.4). Catalysed by dihydrolipoyl dehydrogenase: CFP65_1964.
Step 4: From the substrate of step 2: Glycine + Tetrahydrofolate => Ammonia + 5,10-Methylenetetrahydrofolate. Glycine + Tetrahydrofolate + NAD+ <=> 5,10-Methylenetetrahydrofolate + Ammonia + CO2 + NADH + H+ (R01221, EC 1.4.1.27). Catalysed by glycine cleavage system P protein (glycine dehydrogenase): CFP65_6787; glycine cleavage system P protein (glycine dehydrogenase) subunit 1: CFP65_0175; glycine cleavage system P protein (glycine dehydrogenase) subunit 2: CFP65_0176; dihydrolipoyl dehydrogenase: CFP65_1964; glycine cleavage system T protein (aminomethyltransferase): CFP65_5045; glycine cleavage system H protein: CFP65_5044.

## Further reactions
* L-Aspartate 4-semialdehyde => L-2,4-Diaminobutanoate. L-Glutamate + L-Aspartate 4-semialdehyde <=> 2-Oxoglutarate + L-2,4-Diaminobutanoate (R06977, EC 2.6.1.76). Catalysed by diaminobutyrate-2-oxoglutarate transaminase: CFP65_6203.
* Glycine <=> L-Serine. 5,10-Methylenetetrahydrofolate + Glycine + H2O <=> Tetrahydrofolate + L-Serine (R00945, EC 2.1.2.1). Catalysed by glycine hydroxymethyltransferase: CFP65_4966, CFP65_5043.
* L-Serine => Pyruvate. L-Serine <=> Pyruvate + Ammonia (R00220, EC 4.3.1.17, 4.3.1.19). Catalysed by L-serine dehydratase: CFP65_5042; threonine dehydratase: CFP65_5974, CFP65_4681.
* L-Serine + L-Homocysteine => L-Cystathionine. L-Serine + L-Homocysteine <=> L-Cystathionine + H2O (R01290, EC 4.2.1.22). Catalysed by cystathionine beta-synthase: CFP65_4669.
* Betaine aldehyde => Betaine. Betaine aldehyde + NAD+ + H2O <=> Betaine + NADH + 2 H+ (R02565, EC 1.2.1.8). Catalysed by betaine-aldehyde dehydrogenase: CFP65_5181, CFP65_5185.
* Betaine aldehyde => Betaine. Betaine aldehyde + NADP+ + H2O <=> Betaine + NADPH + 2 H+ (R02566, EC 1.2.1.8). Catalysed by betaine-aldehyde dehydrogenase: CFP65_5181, CFP65_5185.
* L-2,4-Diaminobutanoate => 1,3-Diaminopropane. L-2,4-Diaminobutanoate <=> 1,3-Diaminopropane + CO2 (R07650, EC 4.1.1.86). Catalysed by L-2,4-diaminobutyrate decarboxylase: CFP65_6204.
* L-Threonine <=> Glycine. L-Threonine <=> Glycine + Acetaldehyde (R00751, EC 4.1.2.48). Catalysed by threonine aldolase: CFP65_6659.
* Glycine <=> L-2-Amino-3-oxobutanoic acid. Acetyl-CoA + Glycine <=> CoA + L-2-Amino-3-oxobutanoic acid (R00371, EC 2.3.1.29). Catalysed by glycine C-acetyltransferase: CFP65_0296.
* Aminoacetone => Methylglyoxal. Aminoacetone + H2O + Oxygen <=> Methylglyoxal + Ammonia + Hydrogen peroxide (R02529, EC 1.4.3.4). Catalysed by monoamine oxidase: CFP65_0127, CFP65_0138, CFP65_0548, CFP65_6980.
* Glycine => Guanidinoacetate. L-Arginine + Glycine <=> L-Ornithine + Guanidinoacetate (R00565, EC 2.1.4.1). Catalysed by glycine amidinotransferase: CFP65_5909.
* Glycine <=> L-Allothreonine. L-Allothreonine <=> Glycine + Acetaldehyde (R06171, EC 4.1.2.48). Catalysed by threonine aldolase: CFP65_6659.
* L-Threonine => 2-Oxobutanoate. L-Threonine <=> 2-Oxobutanoate + Ammonia (R00996, EC 4.3.1.19). Catalysed by threonine dehydratase: CFP65_5974, CFP65_4681.
* L-Threonine => L-2-Amino-3-oxobutanoic acid. L-Threonine + NAD+ <=> L-2-Amino-3-oxobutanoic acid + NADH + H+ (R01465, EC 1.1.1.103). Catalysed by threonine 3-dehydrogenase: CFP65_0297.
* L-Serine => L-Cysteine. L-Serine + Hydrogen sulfide <=> L-Cysteine + H2O (R00891, EC 4.2.1.22). Catalysed by cystathionine beta-synthase: CFP65_4669.
* L-Serine => Phosphatidylserine. CDP-diacylglycerol + L-Serine <=> CMP + Phosphatidylserine (R01800, EC 2.7.8.8). Catalysed by CDP-diacylglycerol---serine O-phosphatidyltransferase: CFP65_5568.
* L-Serine => L-Tryptophan. L-Serine + Indoleglycerol phosphate <=> L-Tryptophan + D-Glyceraldehyde 3-phosphate + H2O (R02722, EC 4.2.1.20). Catalysed by tryptophan synthase alpha chain: CFP65_1760, CFP65_5714; tryptophan synthase beta chain: CFP65_1761, CFP65_5715; tryptophan synthase beta chain: CFP65_5780.
* D-Glycerate => 2-Phospho-D-glycerate. D-Glycerate + ATP <=> 2-Phospho-D-glycerate + ADP (R08572, EC 2.7.1.165). Catalysed by glycerate 2-kinase: CFP65_6323.
* 2-Phospho-D-glycerate <=> 3-Phospho-D-glycerate (R01518, EC 5.4.2.11). Catalysed by 2,3-bisphosphoglycerate-dependent phosphoglycerate mutase: CFP65_3265.

## Compounds on the reference map, across all species
CO2; Ammonia; Pyruvate; Glycine; Glyoxylate; L-Aspartate; L-Serine; L-Tryptophan; L-Cysteine; Tetrahydrofolate; 2-Oxobutanoate; Choline; 5,10-Methylenetetrahydrofolate; Hydroxypyruvate; L-Threonine; 3-Phospho-D-glycerate; Sarcosine; D-Glycerate; L-Homoserine; Creatine; 5-Aminolevulinate; L-Aspartate 4-semialdehyde; Methylglyoxal; Betaine aldehyde; Guanidinoacetate; 2-Phospho-D-glycerate; Betaine; D-Serine; 1,3-Diaminopropane; O-Phospho-L-serine; N,N-Dimethylglycine; O-Phospho-L-homoserine; [Protein]-S8-aminomethyldihydrolipoyllysine; Aminoacetone; Lipoylprotein; L-Cystathionine; Phosphatidylserine; Dihydrolipoylprotein; 4-Phospho-L-aspartate; (R)-1-Aminopropan-2-ol; 3-Phosphonooxypyruvate; L-2,4-Diaminobutanoate; L-2-Amino-3-oxobutanoic acid; L-Allothreonine; Ectoine; N(gamma)-Acetyldiaminobutyrate; 5-Hydroxyectoine; N(alpha)-Acetyl-L-2,4-diaminobutyrate

This pathway is Glycine, serine and threonine metabolism - Kitasatospora sp. MMS16-BH015.
KEGG pathway kit00260
Class: Metabolism > Amino acid metabolism

Serine is derived from 3-phospho-D-glycerate, an intermediate of glycolysis, and glycine is derived from serine. Threonine is an essential amino acid, which animals cannot synthesize. In bacteria and plants, threonine is derived from aspartate.

## Modules complete in this genome
* Serine biosynthesis, glycerate-3P => serine (M00020)
* Threonine biosynthesis, aspartate => homoserine => threonine (M00018)
* Glycine cleavage system (M00621)

## Related pathways
* Glycolysis / Gluconeogenesis; Citrate cycle (TCA cycle); Purine metabolism; Alanine, aspartate and glutamate metabolism; Cysteine and methionine metabolism; Valine, leucine and isoleucine biosynthesis; Lysine biosynthesis; Arginine and proline metabolism; Cyanoamino acid metabolism; D-Amino acid metabolism; Glycerophospholipid metabolism; Sphingolipid metabolism; Pyruvate metabolism; Glyoxylate and dicarboxylate metabolism; Propanoate metabolism; Methane metabolism; Porphyrin metabolism; Sulfur metabolism
